1,4-dihydroxy-2-naphthoate biosynthesis in Natronorubrum daqingense

Class: Quinol/quinone metabolism. Proteins placed by automatic annotation (unreviewed entries).

Sub-pathway: 1,4-dihydroxy-2-naphthoate from chorismate
Step 2 of 7: 2-succinyl-5-enolpyruvyl-6-hydroxy-3-cyclohexene-1-carboxylic-acid synthase (EC 2.2.1.9). Genes: menD (SAMN05421809_0076, A0A1N6XCT1)
  isochorismate + 2-oxoglutarate + H(+) = 5-enolpyruvoyl-6-hydroxy-2-succinyl-cyclohex-3-ene-1-carboxylate + CO2 [RHEA:25593]
Step 4 of 7: o-succinylbenzoate synthase (EC 4.2.1.113). Genes: menC (SAMN05421809_0086, A0A1N6XDQ2)
  (1R,6R)-6-hydroxy-2-succinyl-cyclohexa-2,4-diene-1-carboxylate = 2-succinylbenzoate + H2O [RHEA:10196]
Step 6 of 7: 1,4-dihydroxy-2-naphthoyl-CoA synthase (EC 4.1.3.36). Genes: menB (SAMN05421809_0081, A0A1N6XDF9)
  2-succinylbenzoyl-CoA + H(+) = 1,4-dihydroxy-2-naphthoyl-CoA + H2O [RHEA:26562]
